Organism: Galdieria sulphuraria
Source: MapMan bin assignment (Mercator4 X4, Ensembl Plants 39)

Class zeta (1):
Gasu_17300

Class theta (1):
Gasu_00240

Class lambda (1):
Gasu_25430

MapMan bin: Protein modification > S-glutathionylation and deglutathionylation > glutathione S-transferase activities
Identifier: 18.12.1
Parent bin: Protein modification > S-glutathionylation and deglutathionylation
Child terms with annotated genes: Protein modification > S-glutathionylation and deglutathionylation > glutathione S-transferase activities > class zeta (1); Protein modification > S-glutathionylation and deglutathionylation > glutathione S-transferase activities > class theta (1); Protein modification > S-glutathionylation and deglutathionylation > glutathione S-transferase activities > class lambda (1)
